D-Amino acid metabolism - Roseibium aggregatum
KEGG pathway ragg00470
Organism: Roseibium aggregatum (Prokaryotes > Bacteria > Alphaproteobacteria > Roseibium)
Derived from the reference map by orthology, which does not show that the pathway is active here.
Class: Metabolism > Metabolism of other amino acids

[Hydroxyproline degradation, trans-4-hydroxy-L-proline => 2-oxoglutarate (module M00948, partly present)]
1. Hydroxyproline <=> cis-4-Hydroxy-D-proline (R03296, EC 5.1.1.8). Catalysed by 4-hydroxyproline epimerase: QUB73_04820.
2. cis-4-Hydroxy-D-proline => 1-Pyrroline-4-hydroxy-2-carboxylate. Reaction R11428. No gene is listed for this step.
3. 1-Pyrroline-4-hydroxy-2-carboxylate => 2,5-Dioxopentanoate. 1-Pyrroline-4-hydroxy-2-carboxylate + H2O <=> 2,5-Dioxopentanoate + Ammonia (R02280, EC 3.5.4.22). Catalysed by 1-pyrroline-4-hydroxy-2-carboxylate deaminase: QUB73_04815.
4. 2,5-Dioxopentanoate => 2-Oxoglutarate. 2,5-Dioxopentanoate + NADP+ + H2O <=> 2-Oxoglutarate + NADPH + H+ (R00264, EC 1.2.1.26). Catalysed by 2,5-dioxopentanoate dehydrogenase: QUB73_20945.

[Further reactions]
* D-Arginine => 5-Guanidino-2-oxopentanoate. D-Arginine + Acceptor + H2O <=> 5-Guanidino-2-oxopentanoate + Ammonia + Reduced acceptor (R11018, EC 1.4.99.6). Catalysed by D-arginine dehydrogenase: QUB73_01330, QUB73_22780.
* D-Ornithine <=> 5-Amino-2-oxopentanoic acid. D-Ornithine + 2-Oxo acid <=> 5-Amino-2-oxopentanoic acid + D-Amino acid (R02459, EC 2.6.1.21). Catalysed by D-alanine transaminase: QUB73_15210.
* D-Arginine <=> 5-Guanidino-2-oxopentanoate. D-Arginine + 2-Oxo acid <=> 5-Guanidino-2-oxopentanoate + D-Amino acid (R02924, EC 2.6.1.21). Catalysed by D-alanine transaminase: QUB73_15210.
* L-Alanine <=> D-Alanine (R00401, EC 5.1.1.1). Catalysed by alanine racemase: alr (QUB73_18065).
* D-Alanine <=> Pyruvate. D-Alanine + 2-Oxoglutarate <=> Pyruvate + D-Glutamate (R01148, EC 2.6.1.21). Catalysed by D-alanine transaminase: QUB73_15210.
* D-Alanine => D-Alanyl-D-alanine. ATP + 2 D-Alanine <=> ADP + Orthophosphate + D-Alanyl-D-alanine (R01150, EC 6.3.2.4). Catalysed by D-alanine-D-alanine ligase: QUB73_09795, QUB73_15280.
* D-Alanine <=> Pyruvate. D-Amino acid + Pyruvate <=> 2-Oxo acid + D-Alanine (R01344, EC 2.6.1.21). Catalysed by D-alanine transaminase: QUB73_15210.
* D-Glutamine => D-Glutamate. D-Glutamine + H2O <=> D-Glutamate + Ammonia (R01579, EC 3.5.1.2). Catalysed by glutaminase: QUB73_26085; phosphoribosylformylglycinamidine synthase subunit PurQ / glutaminase: purQ (QUB73_11695).
* D-Glutamate => UDP-N-acetylmuramoyl-L-alanyl-D-glutamate. ATP + UDP-N-acetylmuramoyl-L-alanine + D-Glutamate <=> ADP + Orthophosphate + UDP-N-acetylmuramoyl-L-alanyl-D-glutamate (R02783, EC 6.3.2.9). Catalysed by UDP-N-acetylmuramoylalanine--D-glutamate ligase: murD (QUB73_09770).
* D-Glutamate => N-Acetyl-D-glutamate. D-Glutamate + Acetyl-CoA <=> N-Acetyl-D-glutamate + CoA (R13096, EC 2.3.1.-). Catalysed by D-glutamate N-acetyltransferase: QUB73_10575.
* N-Acetyl-D-glutamate <=> N-Acetyl-L-glutamate (R13097, EC 5.1.1.25). Catalysed by L-Ala-D/L-Glu epimerase / N-acetyl-D-glutamate racemase: QUB73_10570.
* L-Glutamate <=> D-Glutamate (R00260, EC 5.1.1.3). Catalysed by glutamate racemase: murI (QUB73_11460).
* D-Phenylalanine <=> Phenylpyruvate. D-Phenylalanine + 2-Oxoglutarate <=> Phenylpyruvate + D-Glutamate (R01582, EC 2.6.1.21). Catalysed by D-alanine transaminase: QUB73_15210.
* LL-2,6-Diaminoheptanedioate <=> meso-2,6-Diaminoheptanedioate (R02735, EC 5.1.1.7). Catalysed by diaminopimelate epimerase: dapF (QUB73_02335).
* meso-2,6-Diaminoheptanedioate => L-Lysine. meso-2,6-Diaminoheptanedioate <=> L-Lysine + CO2 (R00451, EC 4.1.1.20). Catalysed by diaminopimelate decarboxylase: lysA (QUB73_02120).
* D-Lysine => 6-Amino-2-oxohexanoate. D-Lysine + 2-Oxo acid <=> 6-Amino-2-oxohexanoate + D-Amino acid (R02851, EC 2.6.1.21). Catalysed by D-alanine transaminase: QUB73_15210.
